Protein lipoylation via endogenous pathway in Pseudogymnoascus verrucosus

Class: Protein modification. Proteins placed by automatic annotation (unreviewed entries).

Sub-pathway: protein N(6)-(lipoyl)lysine from octanoyl-[acyl-carrier-protein]
Step 1 of 2: lipoyl(octanoyl) transferase (EC 2.3.1.181). Genes: VE01_06030 (A0A1B8GJ72)
  octanoyl-[ACP] + L-lysyl-[protein] = N(6)-octanoyl-L-lysyl-[protein] + holo-[ACP] + H(+) [RHEA:17665]
Step 2 of 2: lipoyl synthase (EC 2.8.1.8). Genes: VE01_02680 (A0A1B8GTP9)
  [[Fe-S] cluster scaffold protein carrying a second [4Fe-4S](2+) cluster] + N(6)-octanoyl-L-lysyl-[protein] + 2 oxidized [2Fe-2S]-[ferredoxin] + 2 S-adenosyl-L-methionine + 4 H(+) = [[Fe-S] cluster scaffold protein] + N(6)-[(R)-dihydrolipoyl]-L-lysyl-[protein] + 4 Fe(3+) + 2 hydrogen sulfide + 2 5'-deoxyadenosine + 2 L-methionine + 2 reduced [2Fe-2S]-[ferredoxin] [RHEA:16585]
